Isomerases: intramolecular lyases (EC 5.5) in the metabolic network rhea_CORGL of Corynebacterium glutamicum (strain ATCC 13032 / DSM 20300 / JCM 1318 / BCRC 11384 / CCUG 27702 / LMG 3730 / NBRC 12168 / NCIMB 10025 / NRRL B-2784 / 534)

- inositol-3-phosphate synthase: D-glucose 6-phosphate <=> 1D-myo-inositol 3-phosphate [generic compartment 1]. Genes: CGL_RS14930. EC 5.5.1.4
